EMBL GEMs Rouxiella chamberiensis 130333: Transport, Outer Membrane Porin (part 2 of 2)
Organism: Rouxiella chamberiensis 130333
261 reactions and 11 genes.
The model file names no subsystems; reactions are grouped by the subsystem or pathway that their identifiers have in BiGG, VMH, KEGG or MetaCyc, so a group may be only a fragment of its pathway.

130. Glyceraldehyde transport via diffusion (extracellular to periplasm)
   D-Glyceraldehyde [extracellular space] <-> D-Glyceraldehyde [periplasm]
   Genes: WP_045046286.1 or WP_045046374.1 or WP_045047348.1

131. Glycine betaine transport via diffusion (extracellular to periplasm)
   Glycine betaine [extracellular space] <-> Glycine betaine [periplasm]
   Genes: WP_045046286.1 or WP_045046374.1 or WP_045047348.1

132. Glycerol-2-phosphate transport via diffusion (extracellular to periplasm)
   Glycerol 2-phosphate [extracellular space] <-> Glycerol 2-phosphate [periplasm]
   Genes: WP_045046286.1 or WP_045046374.1 or WP_045047348.1

133. Glycerol-3-phosphate transport via diffusion (extracellular to periplasm)
   Glycerol 3-phosphate [extracellular space] <-> Glycerol 3-phosphate [periplasm]
   Genes: WP_045046286.1 or WP_045046374.1 or WP_045047348.1

134. D-glycerate transport via diffusion (extracellular to periplasm)
   (R)-Glycerate [extracellular space] <-> (R)-Glycerate [periplasm]
   Genes: WP_045046286.1 or WP_045046374.1 or WP_045047348.1

135. Glycolate transport via diffusion (extracellular to periplasm)
   Glycolate [extracellular space] <-> Glycolate [periplasm]
   Genes: WP_045046286.1 or WP_045046374.1 or WP_045047348.1

136. Glycerol transport via diffusion (extracellular to periplasm)
   Glycerol [extracellular space] <-> Glycerol [periplasm]
   Genes: WP_045046286.1 or WP_045046374.1 or WP_045047348.1 or WP_045048856.1 or WP_045049035.1

137. Glycine transport via diffusion (extracellular to periplasm)
   Glycine [extracellular space] <-> Glycine [periplasm]
   Genes: WP_045046286.1 or WP_045046374.1 or WP_045047348.1

138. GMP transport via diffusion (extracellular to periplasm)
   GMP [extracellular space] <-> GMP [periplasm]
   Genes: WP_045046286.1 or WP_045046374.1 or WP_045047348.1

139. Guanosine transport via diffusion (extracellular to periplasm)
   Guanosine [extracellular space] <-> Guanosine [periplasm]
   Genes: WP_045046286.1 or WP_045046374.1 or WP_045047348.1

140. Glutathione transport via diffusion (extracellular to periplasm)
   Reduced glutathione [extracellular space] <-> Reduced glutathione [periplasm]
   Genes: WP_045046286.1 or WP_045046374.1 or WP_045047348.1

141. GTP transport via diffusion (extracellular to periplasm)
   GTP [extracellular space] <-> GTP [periplasm]
   Genes: WP_045046286.1 or WP_045046374.1 or WP_045047348.1

142. Hydrogen peroxide transport via diffusion (external)
   Hydrogen peroxide [extracellular space] <-> Hydrogen peroxide [periplasm]
   Genes: WP_045046286.1 or WP_045046374.1 or WP_045047348.1

143. H2O transport via diffusion (extracellular to periplasm)
   H2O [extracellular space] <-> H2O [periplasm]
   Genes: WP_045046286.1 or WP_045046374.1 or WP_045046394.1 or WP_045047348.1 or WP_045048856.1 (can also be spontaneous)

144. H2s transport via diffusion (extracellular to periplasm)
   Hydrogen sulfide [extracellular space] <-> Hydrogen sulfide [periplasm]
   Genes: WP_045046286.1 or WP_045046374.1 or WP_045047348.1

145. Hydrogen transport via diffusion (extracellular to periplasm)
   H2 [extracellular space] <-> H2 [periplasm]
   Genes: WP_045046286.1 or WP_045046374.1 or WP_045047348.1 or WP_045048856.1

146. 3-hydroxycinnamic acid transport via diffusion (extracellular to periplasm)
   3-hydroxycinnamic acid [extracellular space] <-> 3-hydroxycinnamic acid [periplasm]
   Genes: WP_045046286.1 or WP_045046374.1 or WP_045047348.1

147. Mercury (Hg+2) transport via diffusion (extracellular to periplasm)
   Hg2+ [extracellular space] <-> Hg2+ [periplasm]
   Genes: WP_045046286.1 or WP_045046374.1 or WP_045047348.1

148. L-histidine transport via diffusion (extracellular to periplasm)
   L-Histidine [extracellular space] <-> L-Histidine [periplasm]
   Genes: WP_045046286.1 or WP_045046374.1 or WP_045047348.1

149. L-homoserine transport via diffusion (extracellular to periplasm)
   L-Homoserine [extracellular space] <-> L-Homoserine [periplasm]
   Genes: WP_045046286.1 or WP_045046374.1 or WP_045047348.1

150. 3-(3-hydroxyphenyl)propionate transport via diffusion (extracellular to periplasm)
   3-(3-hydroxy-phenyl)propionate [extracellular space] <-> 3-(3-hydroxy-phenyl)propionate [periplasm]
   Genes: WP_045046286.1 or WP_045046374.1 or WP_045047348.1

151. Proton transport via diffusion (extracellular to periplasm)
   H+ [extracellular space] <-> H+ [periplasm]
   Genes: WP_045046286.1 or WP_045046374.1 or WP_045047348.1 or WP_045048856.1

152. Hexanoate transport via diffusion (extracellular to periplasm)
   Hexanoate (n-C6:0) [extracellular space] <-> Hexanoate (n-C6:0) [periplasm]
   Genes: WP_045046286.1 or WP_045046374.1 or WP_045047348.1

153. Hypoxanthine transport via diffusion (extracellular to periplasm)
   Hypoxanthine [extracellular space] <-> Hypoxanthine [periplasm]
   Genes: WP_045046286.1 or WP_045046374.1 or WP_045047348.1 or WP_045048856.1

154. Citrate transport via diffusion extracellular to periplasm
   Isocitrate [extracellular space] <-> Isocitrate [periplasm]
   Genes: WP_045046012.1 or WP_045046286.1 or WP_045047348.1 or WP_082050960.1

155. L-idonate transport via diffusion (extracellular to periplasm)
   L-Idonate [extracellular space] <-> L-Idonate [periplasm]
   Genes: WP_045046286.1 or WP_045046374.1 or WP_045047348.1

156. L-isoleucine transport via diffusion (extracellular to periplasm)
   L-Isoleucine [extracellular space] <-> L-Isoleucine [periplasm]
   Genes: WP_045046286.1 or WP_045046374.1 or WP_045047348.1 or WP_045048856.1

157. IMP transport via diffusion (extracellular to periplasm)
   IMP [extracellular space] <-> IMP [periplasm]
   Genes: WP_045046286.1 or WP_045046374.1 or WP_045047348.1

158. Indole transport via diffusion (extracellular to periplasm)
   Indole [extracellular space] <-> Indole [periplasm]
   Genes: WP_045046286.1 or WP_045046374.1 or WP_045047348.1

159. Inositol transport via diffusion (extracellular to periplasm)
   Myo-Inositol [extracellular space] <-> Myo-Inositol [periplasm]
   Genes: WP_045046286.1 or WP_045046374.1 or WP_045047348.1

160. Isethionate transport via diffusion (extracellular to periplasm)
   Isethionic acid [extracellular space] <-> Isethionic acid [periplasm]
   Genes: WP_045046286.1 or WP_045046374.1 or WP_045047348.1 or WP_045048856.1

161. Potassium transport via diffusion (extracellular to periplasm)
   Potassium [extracellular space] <-> Potassium [periplasm]
   Genes: WP_045046286.1 or WP_045046374.1 or WP_045047348.1 or WP_045048856.1

162. L-alanyl-D-glutamate transport via diffusion (extracellular to periplasm)
   L-alanine-D-glutamate [extracellular space] <-> L-alanine-D-glutamate [periplasm]
   Genes: WP_045046286.1 or WP_045046374.1 or WP_045047348.1

163. L-alanyl-L-glutamate transport via diffusion (extracellular to periplasm)
   L-alanine-L-glutamate [extracellular space] <-> L-alanine-L-glutamate [periplasm]
   Genes: WP_045046286.1 or WP_045046374.1 or WP_045047348.1

164. Lactose transport via diffusion (extracellular to periplasm)
   Lactose [extracellular space] <-> Lactose [periplasm]
   Genes: WP_045046286.1 or WP_045046374.1 or WP_045047348.1

165. L-leucine transport via diffusion (extracellular to periplasm)
   L-Leucine [extracellular space] <-> L-Leucine [periplasm]
   Genes: WP_045046286.1 or WP_045046374.1 or WP_045047348.1 or WP_045048856.1

166. Lipoate transport via diffusion (extracellular to periplasm)
   Lipoate [extracellular space] <-> Lipoate [periplasm]
   Genes: WP_045046286.1 or WP_045046374.1 or WP_045047348.1

167. L-lactate transport via diffusion (extracellular to periplasm)
   L-Lactate [extracellular space] <-> L-Lactate [periplasm]
   Genes: WP_045046286.1 or WP_045046374.1 or WP_045047348.1

168. L-lysine transport via diffusion (extracellular to periplasm)
   L-Lysine [extracellular space] <-> L-Lysine [periplasm]
   Genes: WP_045046286.1 or WP_045046374.1 or WP_045047348.1 or WP_045048856.1 or WP_045049282.1

169. L-Lyxose transport via diffusion (extracellular to periplasm)
   L-Lyxose [extracellular space] <-> L-Lyxose [periplasm]
   Genes: WP_045046286.1 or WP_045046374.1 or WP_045047348.1

170. D-Malate transport via diffusion (extracellular to periplasm)
   D-Malate [extracellular space] <-> D-Malate [periplasm]
   Genes: WP_045046286.1 or WP_045046374.1 or WP_045047348.1

171. Malate transport via diffusion (extracellular to periplasm)
   L-Malate [extracellular space] <-> L-Malate [periplasm]
   Genes: WP_045046286.1 or WP_045046374.1 or WP_045047348.1

172. Mannose 6-phosphate transport via diffusion (extracellular to periplasm)
   D-Mannose 6-phosphate [extracellular space] <-> D-Mannose 6-phosphate [periplasm]
   Genes: WP_045046286.1 or WP_045046374.1 or WP_045047348.1

173. D-mannose transport via diffusion (extracellular to periplasm)
   D-Mannose [extracellular space] <-> D-Mannose [periplasm]
   Genes: WP_045046286.1 or WP_045046374.1 or WP_045047348.1

174. Melibiose transport via diffusion (extracellular to periplasm)
   Melibiose [extracellular space] <-> Melibiose [periplasm]
   Genes: WP_045046286.1 or WP_045046374.1 or WP_045047348.1

175. Methanol transport via diffusion (extracellular to periplasm)
   Methanol [extracellular space] <-> Methanol [periplasm]
   Genes: WP_045046286.1 or WP_045046374.1 or WP_045047348.1 or WP_045048856.1

176. L-methionine S-oxide diffusion (extracellular)
   L-Methionine Sulfoxide [extracellular space] <-> L-Methionine Sulfoxide [periplasm]
   Genes: WP_045046286.1 or WP_045046374.1 or WP_045047348.1

177. L-methionine R-oxide diffusion (extracellular)
   L-methionine-R-sulfoxide [extracellular space] <-> L-methionine-R-sulfoxide [periplasm]
   Genes: WP_045046286.1 or WP_045046374.1 or WP_045047348.1

178. L-methionine transport via diffusion (extracellular to periplasm)
   L-Methionine [extracellular space] <-> L-Methionine [periplasm]
   Genes: WP_045046286.1 or WP_045046374.1 or WP_045047348.1

179. Magnesium (Mg+2) transport via diffusion (extracellular to periplasm)
   Magnesium [extracellular space] <-> Magnesium [periplasm]
   Genes: WP_045046286.1 or WP_045046374.1 or WP_045047348.1 or WP_045048856.1

180. Minocycline transport via diffusion (extracellular to periplasm)
   Minocycline [extracellular space] <-> Minocycline [periplasm]
   Genes: WP_045046286.1 or WP_045046374.1 or WP_045047348.1

181. Mannitol transport via diffusion (extracellular to periplasm)
   D-Mannitol [extracellular space] <-> D-Mannitol [periplasm]
   Genes: WP_045046286.1 or WP_045046374.1 or WP_045047348.1

182. Manganese (Mn+2) transport via diffusion (extracellular to periplasm)
   Mn2+ [extracellular space] <-> Mn2+ [periplasm]
   Genes: WP_045046286.1 or WP_045046374.1 or WP_045047348.1 or WP_045048856.1

183. Molybdate transport via diffusion (extracellular to periplasm)
   Molybdate [extracellular space] <-> Molybdate [periplasm]
   Genes: WP_045046286.1 or WP_045046374.1 or WP_045047348.1 or WP_045048856.1

184. Methanesulfonate transport via diffusion (extracellular to periplasm)
   Methanesulfonate [extracellular space] <-> Methanesulfonate [periplasm]
   Genes: WP_045046286.1 or WP_045046374.1 or WP_045047348.1 or WP_045048856.1

185. Nitrious oxide transport via diffusion (extracellular to periplasm)
   Nitrous oxide [extracellular space] <-> Nitrous oxide [periplasm]
   Genes: WP_045046286.1 or WP_045046374.1 or WP_045047348.1

186. Nicotinic acid transport via diffusion (extracellular to periplasm)
   Nicotinate [extracellular space] <-> Nicotinate [periplasm]
   Genes: WP_045046286.1 or WP_045046374.1 or WP_045047348.1

187. Sodium transport via diffusion (extracellular to periplasm)
   Sodium [extracellular space] <-> Sodium [periplasm]
   Genes: WP_045046286.1 or WP_045046374.1 or WP_045047348.1 or WP_045048856.1

188. Ammonia transport via diffusion (extracellular to periplasm)
   Ammonium [extracellular space] <-> Ammonium [periplasm]
   Genes: WP_045046286.1 or WP_045046374.1 or WP_045047348.1 or WP_045048856.1 (can also be spontaneous)

189. Nickel transport via diffusion (extracellular to periplasm)
   Nickel [extracellular space] <-> Nickel [periplasm]
   Genes: WP_045046286.1 or WP_045046374.1 or WP_045047348.1 or WP_045048856.1

190. NMN transport via diffusion (extracellular to periplasm)
   NMN [extracellular space] <-> NMN [periplasm]
   Genes: WP_045046286.1 or WP_045046374.1 or WP_045047348.1

191. Nitrite transport via diffusion (extracellular to periplasm)
   Nitrite [extracellular space] <-> Nitrite [periplasm]
   Genes: WP_045046286.1 or WP_045046374.1 or WP_045047348.1 or WP_045048856.1

192. Nitrate transport via diffusion (extracellular to periplasm)
   Nitrate [extracellular space] <-> Nitrate [periplasm]
   Genes: WP_045046286.1 or WP_045046374.1 or WP_045047348.1 or WP_045048856.1

193. Nitric oxide transport via diffusion (extracellular to periplasm)
   Nitric oxide [extracellular space] <-> Nitric oxide [periplasm]
   Genes: WP_045046286.1 or WP_045046374.1 or WP_045047348.1

194. Oxygen transport via diffusion (extracellular to periplasm)
   O2 [extracellular space] <-> O2 [periplasm]
   Genes: WP_045046286.1 or WP_045046374.1 or WP_045047348.1

195. Oxaloacetate transport via diffusion extracellular to periplasm, EC 5.3.2.2
   Oxaloacetate [extracellular space] <-> Oxaloacetate [periplasm]
   Genes: WP_045046012.1 or WP_045046286.1 or WP_045047348.1 or WP_082050960.1

196. Octanoate transport via diffusion (extracellular to periplasm)
   Octanoate (n-C8:0) [extracellular space] <-> Octanoate (n-C8:0) [periplasm]
   Genes: WP_045046286.1 or WP_045046374.1 or WP_045047348.1

197. Ornithine transport via diffusion (extracellular to periplasm)
   Ornithine [extracellular space] <-> Ornithine [periplasm]
   Genes: WP_045046286.1 or WP_045046374.1 or WP_045047348.1

198. Orotate transport via diffusion (extracellular to periplasm)
   Orotate [extracellular space] <-> Orotate [periplasm]
   Genes: WP_045046286.1 or WP_045046374.1 or WP_045047348.1

199. Phenethylacetaldehyde transport via diffusion (extracellular to periplasm)
   Phenylacetaldehyde [extracellular space] <-> Phenylacetaldehyde [periplasm]
   Genes: WP_045046286.1 or WP_045046374.1 or WP_045047348.1

200. Phenethylamine transport via diffusion (extracellular to periplasm)
   Phenethylamine [extracellular space] <-> Phenethylamine [periplasm]
   Genes: WP_045046286.1 or WP_045046374.1 or WP_045047348.1

201. L-phenylalanine transport via diffusion (extracellular to periplasm)
   L-Phenylalanine [extracellular space] <-> L-Phenylalanine [periplasm]
   Genes: WP_045046286.1 or WP_045046374.1 or WP_045047348.1

202. Phosphate transport via diffusion (extracellular to periplasm)
   Phosphate [extracellular space] <-> Phosphate [periplasm]
   Genes: WP_045046286.1 or WP_045046374.1 or WP_045047348.1 or WP_045048856.1

203. Pantothenate transport via diffusion (extracellular to periplasm)
   (R)-Pantothenate [extracellular space] <-> (R)-Pantothenate [periplasm]
   Genes: WP_045046286.1 or WP_045046374.1 or WP_045047348.1

204. Propanal transport via diffusion (extracellular to periplasm)
   Propanal [extracellular space] <-> Propanal [periplasm]
   Genes: WP_045046286.1 or WP_045046374.1 or WP_045047348.1

205. Propionate transport via diffusion
   Propionate (n-C3:0) [extracellular space] <-> Propionate (n-C3:0) [periplasm]
   Genes: WP_045046286.1 or WP_045046374.1 or WP_045047348.1 or WP_045048856.1

206. 3-phenylpropionate transport via diffusion (extracellular to periplasm)
   Phenylpropanoate [extracellular space] <-> Phenylpropanoate [periplasm]
   Genes: WP_045046286.1 or WP_045046374.1 or WP_045047348.1

207. Phosphonate transport via diffusion (extracellular to periplasm)
   Phosphonate [extracellular space] <-> Phosphonate [periplasm]
   Genes: WP_045046286.1 or WP_045046374.1 or WP_045047348.1

208. L-Prolinylglycine transport via diffusion (extracellular to periplasm)
   L-Prolinylglycine [extracellular space] <-> L-Prolinylglycine [periplasm]
   Genes: WP_045046286.1 or WP_045046374.1 or WP_045047348.1

209. L-proline transport via diffusion (extracellular to periplasm)
   L-Proline [extracellular space] <-> L-Proline [periplasm]
   Genes: WP_045046286.1 or WP_045046374.1 or WP_045047348.1

210. Phospho-L-serine transport via diffusion (extracellular to periplasm)
   O-Phospho-L-serine [extracellular space] <-> O-Phospho-L-serine [periplasm]
   Genes: WP_045046286.1 or WP_045046374.1 or WP_045047348.1

211. Putrescine transport via diffusion (extracellular to periplasm)
   Putrescine [extracellular space] <-> Putrescine [periplasm]
   Genes: WP_045046286.1 or WP_045046374.1 or WP_045047348.1

212. Pyruvate transport via diffusion (extracellular to periplasm)
   Pyruvate [extracellular space] <-> Pyruvate [periplasm]
   Genes: WP_045046286.1 or WP_045046374.1 or WP_045047348.1 or WP_045048856.1

213. Quinate transport via diffusion (extracellular to periplasm)
   Quinate [extracellular space] <-> Quinate [periplasm]
   Genes: WP_045046286.1 or WP_045046374.1 or WP_045047348.1

214. Ribose 5-phosphate transport via diffusion (extracellular to periplasm)
   Alpha-D-Ribose 5-phosphate [extracellular space] <-> Alpha-D-Ribose 5-phosphate [periplasm]
   Genes: WP_045046286.1 or WP_045046374.1 or WP_045047348.1

215. Raffinose transport transport via diffusion extracellular to periplasm
   Raffinose [extracellular space] <-> Raffinose [periplasm]
   Genes: WP_045046012.1 or WP_045046286.1 or WP_045046374.1 or WP_045047348.1 or WP_045047908.1 or WP_082050960.1

216. Ribose transport via diffusion (extracellular to periplasm)
   D-Ribose [extracellular space] <-> D-Ribose [periplasm]
   Genes: WP_045046286.1 or WP_045046374.1 or WP_045047348.1

217. L-rhamnose transport via diffusion (extracellular to periplasm)
   L-Rhamnose [extracellular space] <-> L-Rhamnose [periplasm]
   Genes: WP_045046286.1 or WP_045046374.1 or WP_045047348.1

218. Salmochelin SX via diffusion extracellular to periplasm
   Salmochelin-SX [extracellular space] <-> Salmochelin-SX [periplasm]
   Genes: WP_045046012.1 or WP_045046286.1 or WP_045047348.1 or WP_082050960.1

219. L-serine transport via diffusion (extracellular to periplasm)
   L-Serine [extracellular space] <-> L-Serine [periplasm]
   Genes: WP_045046286.1 or WP_045046374.1 or WP_045047348.1

220. Shikimate transport via diffusion (extracellular to periplasm)
   Shikimate [extracellular space] <-> Shikimate [periplasm]
   Genes: WP_045046286.1 or WP_045046374.1 or WP_045047348.1

221. Sulfite transport via diffusion (extracellular to periplasm)
   Sulfite [extracellular space] <-> Sulfite [periplasm]
   Genes: WP_045046286.1 or WP_045046374.1 or WP_045047348.1 or WP_045048856.1

222. Sulfate transport via diffusion (extracellular to periplasm)
   Sulfate [extracellular space] <-> Sulfate [periplasm]
   Genes: WP_045046286.1 or WP_045046374.1 or WP_045047348.1 or WP_045048856.1

223. Spermidine transport via diffusion (extracellular to periplasm)
   Spermidine [extracellular space] <-> Spermidine [periplasm]
   Genes: WP_045046286.1 or WP_045046374.1 or WP_045047348.1

224. Succinate transport via diffusion (extracellular to periplasm)
   Succinate [extracellular space] <-> Succinate [periplasm]
   Genes: WP_045046286.1 or WP_045046374.1 or WP_045047348.1

225. Sucrose transport transport via diffusion (extracellular to periplasm)
   Sucrose [extracellular space] <-> Sucrose [periplasm]
   Genes: WP_045046286.1 or WP_045046374.1 or WP_045047348.1

226. Sucrose transport via permease
   Sucrose [periplasm] -> Sucrose [cytosol]
   Genes: WP_045047224.1

227. Sulfoaceate transport via diffusion (extracellular to periplasm)
   Sulfoacetate [extracellular space] <-> Sulfoacetate [periplasm]
   Genes: WP_045046286.1 or WP_045046374.1 or WP_045047348.1 or WP_045048856.1

228. D-tartrate transport via diffusion (extracellular to periplasm)
   D-tartrate [extracellular space] <-> D-tartrate [periplasm]
   Genes: WP_045046286.1 or WP_045046374.1 or WP_045047348.1

229. Tartrate transport via diffusion (extracellular to periplasm)
   L-tartrate [extracellular space] <-> L-tartrate [periplasm]
   Genes: WP_045046286.1 or WP_045046374.1 or WP_045047348.1

230. Taurine transport via diffusion (extracellular to periplasm)
   Taurine [extracellular space] <-> Taurine [periplasm]
   Genes: WP_045046286.1 or WP_045046374.1 or WP_045047348.1 or WP_045048856.1

231. Thiocyanate transport via diffusion (extracellular to periplasm)
   Thiocyanate [extracellular space] <-> Thiocyanate [periplasm]
   Genes: WP_045046286.1 or WP_045046374.1 or WP_045047348.1

232. Tetrathionate transport via diffusion extracellular to periplasm
   Tetrathionate [extracellular space] <-> Tetrathionate [periplasm]
   Genes: WP_045046012.1 or WP_045046286.1 or WP_045047348.1 or WP_082050960.1

233. Thymidine transport via diffusion (extracellular to periplasm)
   Thymidine [extracellular space] <-> Thymidine [periplasm]
   Genes: WP_045046286.1 or WP_045046374.1 or WP_045047348.1

234. Thiamine transport via diffusion (extracellular to periplasm)
   Thiamin [extracellular space] <-> Thiamin [periplasm]
   Genes: WP_045046286.1 or WP_045046374.1 or WP_045047348.1

235. Phospho-L-threonine transport via diffusion (extracellular to periplasm)
   L-Threonine O-3-phosphate [extracellular space] <-> L-Threonine O-3-phosphate [periplasm]
   Genes: WP_045046286.1 or WP_045046374.1 or WP_045047348.1

236. L-threonine transport via diffusion (extracellular to periplasm)
   L-Threonine [extracellular space] <-> L-Threonine [periplasm]
   Genes: WP_045046286.1 or WP_045046374.1 or WP_045047348.1

237. Thymine transport via diffusion (extracellular to periplasm)
   Thymine [extracellular space] <-> Thymine [periplasm]
   Genes: WP_045046286.1 or WP_045046374.1 or WP_045047348.1

238. Trimethylamine N-oxide transport via diffusion (extracellular to periplasm)
   Trimethylamine N-oxide [extracellular space] <-> Trimethylamine N-oxide [periplasm]
   Genes: WP_045046286.1 or WP_045046374.1 or WP_045047348.1

239. Trimethylamine transport via diffusion (extracellular to periplasm)
   Trimethylamine [extracellular space] <-> Trimethylamine [periplasm]
   Genes: WP_045046286.1 or WP_045046374.1 or WP_045047348.1

240. Trehalose transport via diffusion (extracellular to periplasm)
   Trehalose [extracellular space] <-> Trehalose [periplasm]
   Genes: WP_045046286.1 or WP_045046374.1 or WP_045047348.1

241. L-tryptophan transport via diffusion (extracellular to periplasm)
   L-Tryptophan [extracellular space] <-> L-Tryptophan [periplasm]
   Genes: WP_045046286.1 or WP_045046374.1 or WP_045047348.1

242. Thiosulfate transport via diffusion (extracellular to periplasm)
   Thiosulfate [extracellular space] <-> Thiosulfate [periplasm]
   Genes: WP_045046286.1 or WP_045046374.1 or WP_045047348.1 or WP_045048856.1

243. Tetracycline transport via diffusion (extracellular to periplasm)
   Tetracycline [extracellular space] <-> Tetracycline [periplasm]
   Genes: WP_045046286.1 or WP_045046374.1 or WP_045047348.1

244. Tyramine transport via diffusion (extracellular to periplasm)
   Tyramine [extracellular space] <-> Tyramine [periplasm]
   Genes: WP_045046286.1 or WP_045046374.1 or WP_045047348.1

245. Phopho-L-tyrosine transport via diffusion (extracellular to periplasm)
   Phosphotyrosine [extracellular space] <-> Phosphotyrosine [periplasm]
   Genes: WP_045046286.1 or WP_045046374.1 or WP_045047348.1

246. L-tyrosine transport via diffusion (extracellular to periplasm)
   L-Tyrosine [extracellular space] <-> L-Tyrosine [periplasm]
   Genes: WP_045046286.1 or WP_045046374.1 or WP_045047348.1

247. UDP-N-acetyl-D-glucosamine transport via diffusion (extracellular to periplasm)
   UDP-N-acetyl-D-glucosamine [extracellular space] <-> UDP-N-acetyl-D-glucosamine [periplasm]
   Genes: WP_045046286.1 or WP_045046374.1 or WP_045047348.1

248. UDP-N-acetyl-D-galactosamine transport via diffusion (extracellular to periplasm)
   UDP-N-acetyl-D-galactosamine [extracellular space] <-> UDP-N-acetyl-D-galactosamine [periplasm]
   Genes: WP_045046286.1 or WP_045046374.1 or WP_045047348.1

249. UDPgalactose transport via diffusion (extracellular to periplasm)
   UDPgalactose [extracellular space] <-> UDPgalactose [periplasm]
   Genes: WP_045046286.1 or WP_045046374.1 or WP_045047348.1

250. UDP-D-glucuronate transport via diffusion (extracellular to periplasm)
   UDP-D-glucuronate [extracellular space] <-> UDP-D-glucuronate [periplasm]
   Genes: WP_045046286.1 or WP_045046374.1 or WP_045047348.1

251. UDPglucose transport via diffusion (extracellular to periplasm)
   UDPglucose [extracellular space] <-> UDPglucose [periplasm]
   Genes: WP_045046286.1 or WP_045046374.1 or WP_045047348.1

252. UMP transport via diffusion (extracellular to periplasm)
   UMP [extracellular space] <-> UMP [periplasm]
   Genes: WP_045046286.1 or WP_045046374.1 or WP_045047348.1

253. Uracil transport via diffusion (extracellular to periplasm)
   Uracil [extracellular space] <-> Uracil [periplasm]
   Genes: WP_045046286.1 or WP_045046374.1 or WP_045047348.1

254. Urea transport via diffusion (extracellular to periplasm)
   Urea [extracellular space] <-> Urea [periplasm]
   Genes: WP_045046286.1 or WP_045046374.1 or WP_045047348.1

255. L-valine transport via diffusion (extracellular to periplasm)
   L-Valine [extracellular space] <-> L-Valine [periplasm]
   Genes: WP_045046286.1 or WP_045046374.1 or WP_045047348.1 or WP_045048856.1

256. Xanthine transport via diffusion (extracellular to periplasm)
   Xanthine [extracellular space] <-> Xanthine [periplasm]
   Genes: WP_045046286.1 or WP_045046374.1 or WP_045047348.1

257. XMP transport via diffusion (extracellular to periplasm)
   Xanthosine 5'-phosphate [extracellular space] <-> Xanthosine 5'-phosphate [periplasm]
   Genes: WP_045046286.1 or WP_045046374.1 or WP_045047348.1

258. Xanthosine transport via diffusion (extracellular to periplasm)
   Xanthosine [extracellular space] <-> Xanthosine [periplasm]
   Genes: WP_045046286.1 or WP_045046374.1 or WP_045047348.1

259. D-xylose transport via diffusion (extracellular to periplasm)
   D-Xylose [extracellular space] <-> D-Xylose [periplasm]
   Genes: WP_045046286.1 or WP_045046374.1 or WP_045047348.1

260. L-xylulose transport via diffusion (extracellular to periplasm)
   L-Xylulose [extracellular space] <-> L-Xylulose [periplasm]
   Genes: WP_045046286.1 or WP_045046374.1 or WP_045047348.1

261. Zinc (Zn+2) transport via diffusion (extracellular to periplasm)
   Zinc [extracellular space] <-> Zinc [periplasm]
   Genes: WP_045046286.1 or WP_045046374.1 or WP_045047348.1 or WP_045048856.1